Organism: Kribbella qitaiheensis. Proteins placed by automatic annotation (unreviewed entries).

Sub-pathway: D-ribose 5-phosphate from beta-D-ribopyranose
Step 2 of 2: ribokinase (EC 2.7.1.15). Genes: rbsK (F1D05_37975, A0A7G6X8S1), rbsK (F1D05_11835, A0A7G6X9H8)
  D-ribose + ATP = D-ribose 5-phosphate + ADP + H(+) [RHEA:13697]

Pathway: D-ribose degradation (carbohydrate metabolism) in Kribbella qitaiheensis.
